Organism: Kozakia baliensis. Proteins placed by automatic annotation (unreviewed entries).

Sub-pathway: 5-phospho-alpha-D-ribose 1-diphosphate from D-ribose 5-phosphate (route I)
Step 1 of 1: ribose-phosphate diphosphokinase (EC 2.7.6.1). Genes: prs (A0U89_12370, A0A1D8UVZ7)
  D-ribose 5-phosphate + ATP = 5-phospho-alpha-D-ribose 1-diphosphate + AMP + H(+) [RHEA:15609]

Pathway: 5-phospho-alpha-D-ribose 1-diphosphate biosynthesis (metabolic intermediate biosynthesis) in Kozakia baliensis.
